Pathway: Bacterial secretion system - Candidatus Desulfofervidus auxilii
KEGG pathway daw03070
Organism: Candidatus Desulfofervidus auxilii (Prokaryotes > Bacteria > Thermodesulfobacteriota > Desulfofervidus)
Derived from the reference map by orthology, which does not show that the pathway is active here.
Only part of this genome's gene assignments is listed here.
Class: Environmental Information Processing > Membrane transport

Genes:
pilN (HS1_000070): general secretion pathway protein L [K02461]
HS1_000461: preprotein translocase subunit SecY [K03076]
HS1_001190: outer membrane efflux protein [K12340]
